# Selenocompound metabolism - Enterobacter chengduensis
KEGG pathway echg00450
Organism: Enterobacter chengduensis (Prokaryotes > Bacteria > Enterobacteria > Enterobacter)
Projected from a reference pathway through KEGG orthologs, so not all of it need apply to this organism.
Class: Metabolism > Metabolism of other amino acids

Reactions:
- L-Selenocysteine => L-Alanine + Hydrogen selenide. L-Selenocysteine + Reduced acceptor <=> Hydrogen selenide + L-Alanine + Acceptor (R03599, EC 4.4.1.16). Catalysed by cysteine desulfurase / selenocysteine lyase: sufS (FY206_10795).
- Hydrogen selenide => Selenophosphoric acid. ATP + Hydrogen selenide + H2O <=> AMP + Selenophosphoric acid + Orthophosphate (R03595, EC 2.7.9.3). Catalysed by selenide, water dikinase: selD (FY206_10345).
- L-Seryl-tRNA(Sec) + Selenophosphoric acid => L-Selenocysteinyl-tRNA(Sec). L-Seryl-tRNA(Sec) + Selenophosphoric acid <=> L-Selenocysteinyl-tRNA(Sec) + Orthophosphate (R08219, EC 2.9.1.1). Catalysed by L-seryl-tRNA(Ser) seleniumtransferase: FY206_00795, FY206_02970.
- Selenate => Adenylyl selenate. ATP + Selenate <=> Diphosphate + Adenylyl selenate (R04929, EC 2.7.7.4). Catalysed by sulfate adenylyltransferase subunit 1: cysN (FY206_19545); sulfate adenylyltransferase subunit 2: cysD (FY206_19550).
- Se-Methyl-L-selenocysteine => Methaneselenol. Se-Methyl-L-selenocysteine + H2O <=> Pyruvate + Ammonia + Methaneselenol (R09366, EC 4.4.1.1). Catalysed by cystathionine gamma-lyase: FY206_10820.
- L-Selenocysteine => L-Selenocystathionine. O-Phosphorylhomoserine + L-Selenocysteine <=> L-Selenocystathionine + Orthophosphate (R04944, EC 2.5.1.48). Catalysed by cystathionine gamma-synthase: metB (FY206_23930).
- L-Selenocystathionine => Selenohomocysteine. L-Selenocystathionine + H2O <=> Selenohomocysteine + Ammonia + Pyruvate (R04941, EC 4.4.1.13). Catalysed by cysteine-S-conjugate beta-lyase: metC (FY206_20735); cysteine-S-conjugate beta-lyase: FY206_11125.
- Selenohomocysteine => L-Selenomethionine. Selenohomocysteine + 5-Methyltetrahydropteroyltri-L-glutamate <=> L-Selenomethionine + Tetrahydropteroyltri-L-glutamate (R09365, EC 2.1.1.13, 2.1.1.14). Catalysed by 5-methyltetrahydrofolate--homocysteine methyltransferase: metH (FY206_01285); 5-methyltetrahydropteroyltriglutamate--homocysteine methyltransferase: FY206_11925, metE (FY206_23480).
- L-Selenomethionine => Methaneselenol. L-Selenomethionine + H2O <=> Methaneselenol + Ammonia + 2-Oxobutanoate (R04770, EC 4.4.1.1). Catalysed by cystathionine gamma-lyase: FY206_10820.
- L-Selenomethionine => Selenomethionyl-tRNA(Met). ATP + L-Selenomethionine + tRNA(Met) <=> AMP + Diphosphate + Selenomethionyl-tRNA(Met) (R04773, EC 6.1.1.10). Catalysed by methionyl-tRNA synthetase: metG (FY206_16535).
- L-Selenocysteine => L-Selenocystathionine. O-Succinyl-L-homoserine + L-Selenocysteine <=> L-Selenocystathionine + Succinate (R04946, EC 2.5.1.48). Catalysed by cystathionine gamma-synthase: metB.
- Selenite => Hydrogen selenide. Hydrogen selenide + 3 NADP+ + 3 H2O <=> Selenite + 3 NADPH + 5 H+ (R03596, EC 1.8.1.9). Catalysed by thioredoxin reductase (NADPH): trxB (FY206_08710).
- Methylselenic acid => Methaneselenol. 2 NADPH + 2 H+ + Methylselenic acid <=> 2 NADP+ + 2 H2O + Methaneselenol (R09372, EC 1.8.1.9). Catalysed by thioredoxin reductase (NADPH): trxB.
